# Phytohormone action > signalling peptides > NCRP (non-cysteine-rich-peptide) category > PIP/PIPL-peptide activity > PIP/PIPL peptide receptor (RLK7)

Organism: Cenchrus purpureus
Source: MapMan bin assignment (PLAZA 5.0)

Genes assigned to this bin (3):
- GWHGAORA014741
- GWHGAORA034477
- GWHGAORA064454

Identifier: 11.10.1.1.2
Parent bin: Phytohormone action > signalling peptides > NCRP (non-cysteine-rich-peptide) category > PIP/PIPL-peptide activity
